MapMan bin: Protein modification > lipidation > glycophosphatidylinositol (GPI) anchor addition > GPI pre-assembly > mannosyltransferase-III (PIG-B)
Species: Carica papaya
Database: MapMan bin assignment (PLAZA 5.0)
Identifier: 18.3.4.1.5
Parent bin: Protein modification > lipidation > glycophosphatidylinositol (GPI) anchor addition > GPI pre-assembly

Genes assigned to this bin (1):
- Cpa.g.sc42.125
